Organism: Acer truncatum
Source: MapMan bin assignment (PLAZA 5.0)

Genes assigned to this bin (2):
- Atru.chr13.427
- Atru.chr13.429

MapMan bin: Phytohormone action > jasmonic acid > conjugation and degradation > SAM-dependent carboxyl methyltransferase
Identifier: 11.7.3.1
Parent bin: Phytohormone action > jasmonic acid > conjugation and degradation
